DNA replication in Staphylococcus aureus subsp. aureus USA300

Class: Genetic information processing. Proteins placed by automatic annotation (unreviewed entries).

Member: ribonucleoside-diphosphate reductase (EC 1.17.4.1). Genes: SAUSA300_0716 (A0A0H2XES4), SAUSA300_0717 (A0A0H2XI26)
  a 2'-deoxyribonucleoside 5'-diphosphate + [thioredoxin]-disulfide + H2O = a ribonucleoside 5'-diphosphate + [thioredoxin]-dithiol [RHEA:23252]
